Pathway: Glycine, serine and threonine metabolism - Tatumella ptyseos
KEGG pathway tpty00260
Organism: Tatumella ptyseos (Prokaryotes > Bacteria > Enterobacteria > Tatumella)
Derived from the reference map by orthology, which does not show that the pathway is active here.
Class: Metabolism > Amino acid metabolism

Serine is derived from 3-phospho-D-glycerate, an intermediate of glycolysis, and glycine is derived from serine. Threonine is an essential amino acid, which animals cannot synthesize. In bacteria and plants, threonine is derived from aspartate.

Serine biosynthesis, glycerate-3P => serine (module M00020, complete in this genome):
1) 3-Phospho-D-glycerate <=> 3-Phosphonooxypyruvate. 3-Phospho-D-glycerate + NAD+ <=> 3-Phosphonooxypyruvate + NADH + H+ (R01513, EC 1.1.1.95). Catalysed by D-3-phosphoglycerate dehydrogenase / 2-oxoglutarate reductase: serA (NCTC11468_00750), hprA (NCTC11468_02239).
2) 3-Phosphonooxypyruvate <=> O-Phospho-L-serine. O-Phospho-L-serine + 2-Oxoglutarate <=> 3-Phosphonooxypyruvate + L-Glutamate (R04173, EC 2.6.1.52). Catalysed by phosphoserine aminotransferase: serC (NCTC11468_01345).
3) O-Phospho-L-serine => L-Serine. O-Phospho-L-serine + H2O <=> L-Serine + Orthophosphate (R00582, EC 3.1.3.3). Catalysed by phosphoserine phosphatase: serB (NCTC11468_03171).

Betaine biosynthesis, choline => betaine (module M00555, complete in this genome):
1) Choline => Betaine aldehyde. Choline + Acceptor <=> Betaine aldehyde + Reduced acceptor (R01025, EC 1.1.99.1). Catalysed by choline dehydrogenase: betA_2 (NCTC11468_03211).
2) Betaine aldehyde => Betaine. Betaine aldehyde + NAD+ + H2O <=> Betaine + NADH + 2 H+ (R02565, EC 1.2.1.8). Catalysed by betaine-aldehyde dehydrogenase: prr (NCTC11468_02282), betB_2 (NCTC11468_03209). Alternatively: Betaine aldehyde + NADP+ + H2O <=> Betaine + NADPH + 2 H+ (R02566, EC 1.2.1.8). Catalysed by betaine-aldehyde dehydrogenase: prr, betB_2.

Threonine biosynthesis, aspartate => homoserine => threonine (module M00018, partly present):
1) L-Aspartate => 4-Phospho-L-aspartate. ATP + L-Aspartate <=> ADP + 4-Phospho-L-aspartate (R00480, EC 2.7.2.4). Catalysed by aspartate kinase: lysC (NCTC11468_03425); bifunctional aspartokinase / homoserine dehydrogenase 1: thrA (NCTC11468_03156); bifunctional aspartokinase / homoserine dehydrogenase 2: metL (NCTC11468_03680).
2) 4-Phospho-L-aspartate => L-Aspartate 4-semialdehyde. L-Aspartate 4-semialdehyde + Orthophosphate + NADP+ <=> 4-Phospho-L-aspartate + NADPH + H+ (R02291, EC 1.2.1.11). Catalysed by aspartate-semialdehyde dehydrogenase: asd (NCTC11468_00057).
3) L-Aspartate 4-semialdehyde <=> L-Homoserine. L-Homoserine + NAD+ <=> L-Aspartate 4-semialdehyde + NADH + H+ (R01773, EC 1.1.1.3). Catalysed by bifunctional aspartokinase / homoserine dehydrogenase 1: thrA; bifunctional aspartokinase / homoserine dehydrogenase 2: metL. Alternatively: L-Homoserine + NADP+ <=> L-Aspartate 4-semialdehyde + NADPH + H+ (R01775, EC 1.1.1.3). Catalysed by bifunctional aspartokinase / homoserine dehydrogenase 1: thrA; bifunctional aspartokinase / homoserine dehydrogenase 2: metL.
4) L-Homoserine => O-Phospho-L-homoserine. ATP + L-Homoserine <=> ADP + O-Phospho-L-homoserine (R01771, EC 2.7.1.39). Catalysed by homoserine kinase: thrB_2 (NCTC11468_03155).
5) O-Phospho-L-homoserine => L-Threonine. Reaction R01466. No gene is listed for this step.

Glycine cleavage system (module M00621, partly present):
1) Glycine + Lipoylprotein => [Protein]-S8-aminomethyldihydrolipoyllysine + CO2. Reaction R03425. No gene is listed for this step.
2) [Protein]-S8-aminomethyldihydrolipoyllysine + Tetrahydrofolate <=> Dihydrolipoylprotein + 5,10-Methylenetetrahydrofolate + Ammonia (R04125, EC 2.1.2.10). Catalysed by glycine cleavage system T protein (aminomethyltransferase): gcvT (NCTC11468_00761).
3) Dihydrolipoylprotein => Lipoylprotein. Dihydrolipoylprotein + NAD+ <=> Lipoylprotein + NADH + H+ (R03815, EC 1.8.1.4). Catalysed by dihydrolipoyl dehydrogenase: lpdA (NCTC11468_03063).
4) From the substrate of step 2: Glycine + Tetrahydrofolate => Ammonia + 5,10-Methylenetetrahydrofolate. Glycine + Tetrahydrofolate + NAD+ <=> 5,10-Methylenetetrahydrofolate + Ammonia + CO2 + NADH + H+ (R01221, EC 1.4.1.27). Catalysed by dihydrolipoyl dehydrogenase: lpdA; glycine cleavage system T protein (aminomethyltransferase): gcvT; glycine cleavage system H protein: gcvH (NCTC11468_00762).

Further reactions:
  L-Aspartate 4-semialdehyde => L-2,4-Diaminobutanoate. L-Glutamate + L-Aspartate 4-semialdehyde <=> 2-Oxoglutarate + L-2,4-Diaminobutanoate (R06977, EC 2.6.1.76). Catalysed by diaminobutyrate-2-oxoglutarate transaminase: dat (NCTC11468_01909).
  Glycine <=> L-Serine. 5,10-Methylenetetrahydrofolate + Glycine + H2O <=> Tetrahydrofolate + L-Serine (R00945, EC 2.1.2.1). Catalysed by glycine hydroxymethyltransferase: glyA_2 (NCTC11468_02814).
  L-Serine => Pyruvate. L-Serine <=> Pyruvate + Ammonia (R00220, EC 4.3.1.17, 4.3.1.19). Catalysed by L-serine dehydratase: sdaA (NCTC11468_02085); threonine dehydratase: ilvA (NCTC11468_03650); L-serine/L-threonine ammonia-lyase: psdht (NCTC11468_00705).
  L-2,4-Diaminobutanoate => 1,3-Diaminopropane. L-2,4-Diaminobutanoate <=> 1,3-Diaminopropane + CO2 (R07650, EC 4.1.1.86). Catalysed by L-2,4-diaminobutyrate decarboxylase: ddc (NCTC11468_01910).
  L-Threonine <=> Glycine. L-Threonine <=> Glycine + Acetaldehyde (R00751, EC 4.1.2.48). Catalysed by threonine aldolase: ltaE (NCTC11468_01311).
  Glycine <=> L-Allothreonine. L-Allothreonine <=> Glycine + Acetaldehyde (R06171, EC 4.1.2.48). Catalysed by threonine aldolase: ltaE.
  L-Allothreonine => L-2-Amino-3-oxobutanoic acid. L-Allothreonine + NADP+ <=> L-2-Amino-3-oxobutanoic acid + NADPH + H+ (R10851, EC 1.1.1.381). Catalysed by 3-hydroxy acid dehydrogenase / malonic semialdehyde reductase: ydfG (NCTC11468_01928).
  L-Threonine => 2-Oxobutanoate. L-Threonine <=> 2-Oxobutanoate + Ammonia (R00996, EC 4.3.1.19). Catalysed by threonine dehydratase: ilvA; L-serine/L-threonine ammonia-lyase: psdht.
  D-Serine <=> Pyruvate. D-Serine <=> Pyruvate + Ammonia (R00221, EC 4.3.1.18). Catalysed by D-serine dehydratase: dsdA (NCTC11468_03504).
  L-Serine => Phosphatidylserine. CDP-diacylglycerol + L-Serine <=> CMP + Phosphatidylserine (R01800, EC 2.7.8.8). Catalysed by CDP-diacylglycerol---serine O-phosphatidyltransferase: pssA (NCTC11468_02991).
  L-Serine => L-Tryptophan. L-Serine + Indoleglycerol phosphate <=> L-Tryptophan + D-Glyceraldehyde 3-phosphate + H2O (R02722, EC 4.2.1.20). Catalysed by tryptophan synthase alpha chain: trpA (NCTC11468_02018); tryptophan synthase beta chain: trpB_1 (NCTC11468_02016).
  D-Glycerate <=> Hydroxypyruvate. D-Glycerate + NAD+ <=> Hydroxypyruvate + NADH + H+ (R01388, EC 1.1.1.81). Catalysed by glyoxylate/hydroxypyruvate/2-ketogluconate reductase: ghrB (NCTC11468_00018); glyoxylate/hydroxypyruvate reductase: ghrA (NCTC11468_01863).
  D-Glycerate <=> Hydroxypyruvate. D-Glycerate + NADP+ <=> Hydroxypyruvate + NADPH + H+ (R01392, EC 1.1.1.79, 1.1.1.81). Catalysed by glyoxylate/hydroxypyruvate/2-ketogluconate reductase: ghrB; glyoxylate/hydroxypyruvate reductase: ghrA.
  D-Glycerate => 2-Phospho-D-glycerate. D-Glycerate + ATP <=> 2-Phospho-D-glycerate + ADP (R08572, EC 2.7.1.165). Catalysed by glycerate 2-kinase: glxK (NCTC11468_00216).
  2-Phospho-D-glycerate <=> 3-Phospho-D-glycerate (R01518, EC 5.4.2.11). Catalysed by 2,3-bisphosphoglycerate-dependent phosphoglycerate mutase: gpmA_2 (NCTC11468_01240); 2,3-bisphosphoglycerate-dependent phosphoglycerate mutase: cobC (NCTC11468_03162).

Modules complete in this genome:
  Serine biosynthesis, glycerate-3P => serine (M00020)
  Betaine biosynthesis, choline => betaine (M00555)
